L-tryptophan degradation via kynurenine pathway in Flavisolibacter ginsengisoli DSM 18119

Class: Amino-acid degradation. Proteins placed by automatic annotation (unreviewed entries).

Sub-pathway: L-kynurenine from L-tryptophan
Step 1 of 2: tryptophan 2,3-dioxygenase (EC 1.13.11.11). Genes: kynA (SAMN02745131_00953, A0A1M4VSD1)
  L-tryptophan + O2 = N-formyl-L-kynurenine [RHEA:24536]
